One subsystem of 1702285.3 (emmamglass/ProbioticsAndWomensHealth), a genome-scale metabolic model of Intestinimonas gabonensis: 8 reactions and 8 genes.
The model file names no subsystems; reactions are grouped by the subsystem or pathway that their identifiers have in BiGG, VMH, KEGG or MetaCyc, so a group may be only a fragment of its pathway.
Identifiers like euu:ADJ67_05915 are KEGG genes, often of other species, which seem to stand in for this genome's matching genes.

1. Fumarate Hydratase, EC 4.2.1.2
   L-Malate <-> Fumarate + H2O  (cytosol)
   Genes: euu:ADJ67_05915 or tpi:TREPR_1306

2. Complex_II, EC 1.3.5.1
   Q + Succinate <-> QH2 + Fumarate  (cytosol)
   Genes: caba:SBC2_75270

3. Pyruvic Carboxylase, EC 6.4.1.1
   ATP + Pyruvate + H2CO3 -> ADP + Phosphate + Oxaloacetate + H+  (cytosol)
   Genes: fpla:A4U99_05065

4. Citrate Synthase, EC 2.3.3.1, 2.3.3.16, 2.3.3.3
   H2O + Acetyl-CoA + Oxaloacetate -> Citrate + CoA + H+  (cytosol)
   Genes: fpla:A4U99_16760 or fpla:A4U99_05780

5. Aconitate Hydratase, EC 4.2.1.3, 4.2.1.4
   Citrate <-> H2O + cis-Aconitate  (cytosol)
   Genes: fpla:A4U99_10520

6. Aconitate Hydratase, Cytoplasmic, Putative / Citrate Hydro-Lyase/Aconitase, Putative, EC 4.2.1.3
   cis-Aconitate + H2O <-> Isocitrate  (cytosol)
   Genes: fpla:A4U99_10520

7. Isocitrate:Nadp+ Oxidoreductase, EC 1.1.1.42
   Isocitrate + NADP <-> NADPH + H+ + Oxalosuccinate  (cytosol)
   Genes: fpla:A4U99_02830

8. IDH (ambiguous), EC 1.1.1.42, 4.1.1.-
   Oxalosuccinate + H+ -> CO2 + 2-Oxoglutarate  (cytosol)
   Genes: fpla:A4U99_02830

Subsystem: Citrate cycle (TCA cycle)